A KEGG organism pathway
Organism: Macrobrachium nipponense (oriental river prawn) (Eukaryotes > Animals > other Arthropods > Crustaceans)
Derived from the reference map by orthology, which does not show that the pathway is active here.

[Reaction sequence 1 (genes listed for only part of it)]
(1) L-Methionine => S-Adenosyl-L-methionine. Orthophosphate + Diphosphate + S-Adenosyl-L-methionine <=> ATP + L-Methionine + H2O (R00177, EC 2.5.1.6). Catalysed by S-adenosylmethionine synthetase: 135226364, Sam-S (135227057).
(2) S-Adenosyl-L-methionine => S-Adenosylmethioninamine. S-Adenosyl-L-methionine + H+ <=> S-Adenosylmethioninamine + CO2 (R00178, EC 4.1.1.50). Catalysed by S-adenosylmethionine decarboxylase: SamDC (135197153).
(3) S-Adenosylmethioninamine => 5'-Methylthioadenosine. S-Adenosylmethioninamine + Putrescine <=> 5'-Methylthioadenosine + Spermidine (R01920, EC 2.5.1.16). Catalysed by spermidine synthase: SpdS (135227151).
(4) 5'-Methylthioadenosine => 5-Methylthio-D-ribose. Reaction R01401. No gene is listed for this step.
(5) 5-Methylthio-D-ribose => S-Methyl-5-thio-D-ribose 1-phosphate. Reaction R04143. No gene is listed for this step.
Alternative to steps 4-5: 5'-Methylthioadenosine => S-Methyl-5-thio-D-ribose 1-phosphate. 5'-Methylthioadenosine + Orthophosphate <=> Adenine + S-Methyl-5-thio-D-ribose 1-phosphate (R01402, EC 2.4.2.28). Catalysed by 5'-methylthioadenosine phosphorylase: 135207792.
(6) S-Methyl-5-thio-D-ribose 1-phosphate <=> S-Methyl-5-thio-D-ribulose 1-phosphate (R04420, EC 5.3.1.23). Catalysed by methylthioribose-1-phosphate isomerase: 135214985.
(7) S-Methyl-5-thio-D-ribulose 1-phosphate => 2,3-Diketo-5-methylthiopentyl-1-phosphate. S-Methyl-5-thio-D-ribulose 1-phosphate <=> 2,3-Diketo-5-methylthiopentyl-1-phosphate + H2O (R07392, EC 4.2.1.109). Catalysed by methylthioribulose-1-phosphate dehydratase: 135201646.
(8) 2,3-Diketo-5-methylthiopentyl-1-phosphate => 2-Hydroxy-3-keto-5-methylthiopentenyl-1-phosphate. Reaction R07393. No gene is listed for this step.
(9) 2-Hydroxy-3-keto-5-methylthiopentenyl-1-phosphate => 1,2-Dihydroxy-5-(methylthio)pent-1-en-3-one. Reaction R07394. No gene is listed for this step.
Alternative to steps 8-9: 2,3-Diketo-5-methylthiopentyl-1-phosphate => 1,2-Dihydroxy-5-(methylthio)pent-1-en-3-one. 2,3-Diketo-5-methylthiopentyl-1-phosphate + H2O <=> 1,2-Dihydroxy-5-(methylthio)pent-1-en-3-one + Orthophosphate (R07395, EC 3.1.3.77). Catalysed by enolase-phosphatase E1: Enoph (135223942).
(10) 1,2-Dihydroxy-5-(methylthio)pent-1-en-3-one => 4-Methylthio-2-oxobutanoic acid. 1,2-Dihydroxy-5-(methylthio)pent-1-en-3-one + Oxygen <=> 4-Methylthio-2-oxobutanoic acid + Formate (R07364, EC 1.13.11.54). Catalysed by 1,2-dihydroxy-3-keto-5-methylthiopentene dioxygenase: 135216490, Adi1 (135205285).
(11) 4-Methylthio-2-oxobutanoic acid => L-Methionine. 4-Methylthio-2-oxobutanoic acid + L-Glutamate <=> L-Methionine + 2-Oxoglutarate (R07396, EC 2.6.1.5). Catalysed by tyrosine aminotransferase: 135224516.

[Reaction sequence 2]
(1) L-Methionine => S-Adenosyl-L-methionine. Reaction R00177 (135226364, Sam-S), as in step 1 of reaction sequence 1.
(2) S-Adenosyl-L-methionine => S-Adenosyl-L-homocysteine. S-Adenosyl-L-methionine + DNA cytosine <=> S-Adenosyl-L-homocysteine + 5-Methylcytosine in DNA (R04858, EC 2.1.1.37). Catalysed by DNA (cytosine-5)-methyltransferase 1: 135207226; DNA (cytosine-5)-methyltransferase 3: 135198471.
(3) S-Adenosyl-L-homocysteine => L-Homocysteine. S-Adenosyl-L-homocysteine + H2O <=> Adenosine + L-Homocysteine (R00192, EC 3.13.2.1). Catalysed by adenosylhomocysteinase: Ahcy (135204096), 135194854.
(4) L-Serine + L-Homocysteine => L-Cystathionine. L-Serine + L-Homocysteine <=> L-Cystathionine + H2O (R01290, EC 4.2.1.22). Catalysed by cystathionine beta-synthase: 135200451.

[Further reactions]
L-Cystathionine => L-Homocysteine. L-Cystathionine + H2O <=> L-Homocysteine + Ammonia + Pyruvate (R01286, EC 4.4.1.13). Catalysed by kynurenine---oxoglutarate transaminase / cysteine-S-conjugate beta-lyase / glutamine---phenylpyruvate transaminase: Kyat (135201458).
L-Homocysteine => L-Methionine. 5-Methyltetrahydrofolate + L-Homocysteine <=> Tetrahydrofolate + L-Methionine (R00946, EC 2.1.1.13). Catalysed by 5-methyltetrahydrofolate--homocysteine methyltransferase: 135223879.
L-Cystathionine <=> L-Cysteine. L-Cystathionine + H2O <=> L-Cysteine + Ammonia + 2-Oxobutanoate (R01001, EC 4.4.1.1). Catalysed by cystathionine gamma-lyase: Cth (135222593).
S-Adenosyl-L-methionine => S-Adenosyl-L-homocysteine. S-Adenosyl-L-methionine + Glycine <=> S-Adenosyl-L-homocysteine + Sarcosine (R00367, EC 2.1.1.20). Catalysed by glycine N-methyltransferase: 135223868.
S-Adenosylmethioninamine => 5'-Methylthioadenosine. S-Adenosylmethioninamine + Spermidine <=> 5'-Methylthioadenosine + Spermine (R02869, EC 2.5.1.22). Catalysed by spermine synthase: Sms (135201414).
1,2-Dihydroxy-5-(methylthio)pent-1-en-3-one => 3-(Methylthio)propanoate. 1,2-Dihydroxy-5-(methylthio)pent-1-en-3-one + Oxygen <=> 3-(Methylthio)propanoate + Formate + CO (R07363, EC 1.13.11.53). Catalysed by 1,2-dihydroxy-3-keto-5-methylthiopentene dioxygenase: 135216490, Adi1.
L-Homocysteine => L-Methionine. Betaine + L-Homocysteine <=> N,N-Dimethylglycine + L-Methionine (R02821, EC 2.1.1.5). Catalysed by betaine-homocysteine S-methyltransferase: 135213177, 135208776, 135208777.
L-Homocysteine => L-Methionine. S-Methyl-L-methionine + L-Homocysteine <=> 2 L-Methionine (R11063, EC 2.1.1.10). Catalysed by homocysteine S-methyltransferase: 135218500.
2-Oxobutanoate <=> (S)-2-Aminobutanoate. (S)-2-Aminobutanoate + 2-Oxoglutarate <=> 2-Oxobutanoate + L-Glutamate (R10991, EC 2.6.1.42). Catalysed by branched-chain amino acid aminotransferase: Bcat (135198548).
(S)-2-Aminobutanoate => gamma-L-Glutamyl-L-2-aminobutyrate. ATP + L-Glutamate + (S)-2-Aminobutanoate <=> ADP + Orthophosphate + gamma-L-Glutamyl-L-2-aminobutyrate (R10993, EC 6.3.2.2). Catalysed by glutamate---cysteine ligase catalytic subunit: Gclc (135221940); glutamate---cysteine ligase regulatory subunit: Gclm (135220657).
gamma-L-Glutamyl-L-2-aminobutyrate => Ophthalmate. ATP + gamma-L-Glutamyl-L-2-aminobutyrate + Glycine <=> ADP + Orthophosphate + Ophthalmate (R10994, EC 6.3.2.3). Catalysed by glutathione synthase: 135216867.
2-Oxobutanoate <=> (S)-2-Aminobutanoate. L-Alanine + 2-Oxobutanoate <=> Pyruvate + (S)-2-Aminobutanoate (R10992, EC 2.6.1.44). Catalysed by alanine-glyoxylate transaminase / (R)-3-amino-2-methylpropionate-pyruvate transaminase: 135217193.
L-Cysteine <=> Pyruvate. L-Cysteine + H2O <=> Hydrogen sulfide + Pyruvate + Ammonia (R00782, EC 4.4.1.1, 4.4.1.13). Catalysed by kynurenine---oxoglutarate transaminase / cysteine-S-conjugate beta-lyase / glutamine---phenylpyruvate transaminase: Kyat; cystathionine gamma-lyase: Cth.
L-Cysteine => 3-Sulfino-L-alanine. L-Cysteine + Oxygen <=> 3-Sulfino-L-alanine (R00893, EC 1.13.11.20). Catalysed by cysteine dioxygenase: 135216308.
3-Sulfino-L-alanine => 3-Sulfinylpyruvate. 3-Sulfino-L-alanine + 2-Oxoglutarate <=> 3-Sulfinylpyruvate + L-Glutamate (R02619, EC 2.6.1.1). Catalysed by aspartate aminotransferase, cytoplasmic: Got1 (135199992); aspartate aminotransferase, mitochondrial: 135213722, 135213723.
Mercaptopyruvate => 3-Mercaptolactate. 3-Mercaptolactate + NAD+ <=> Mercaptopyruvate + NADH + H+ (R03104, EC 1.1.1.27). Catalysed by L-lactate dehydrogenase: 135208579.
L-Cysteine <=> Mercaptopyruvate. L-Cysteine + 2-Oxoglutarate <=> Mercaptopyruvate + Glutamate (R00896, EC 2.6.1.1). Catalysed by aspartate aminotransferase, cytoplasmic: Got1; aspartate aminotransferase, mitochondrial: 135213722, 135213723.
L-Cysteate <=> 3-Sulfopyruvate. L-Cysteate + 2-Oxoglutarate <=> 3-Sulfopyruvate + L-Glutamate (R02433, EC 2.6.1.1). Catalysed by aspartate aminotransferase, cytoplasmic: Got1; aspartate aminotransferase, mitochondrial: 135213722, 135213723.
L-Cystine => Thiocysteine. L-Cystine + H2O <=> Pyruvate + Ammonia + Thiocysteine (R02408, EC 4.4.1.1, 4.4.1.13). Catalysed by kynurenine---oxoglutarate transaminase / cysteine-S-conjugate beta-lyase / glutamine---phenylpyruvate transaminase: Kyat; cystathionine gamma-lyase: Cth.
L-Serine => Dehydroalanine. L-Serine <=> Dehydroalanine + H2O (R00590, EC 4.3.1.17). Catalysed by L-serine/L-threonine ammonia-lyase: 135209680.
O-Phospho-L-serine <=> 3-Phosphonooxypyruvate. O-Phospho-L-serine + 2-Oxoglutarate <=> 3-Phosphonooxypyruvate + L-Glutamate (R04173, EC 2.6.1.52). Catalysed by phosphoserine aminotransferase: 135198117.
3-Phosphonooxypyruvate <=> 3-Phospho-D-glycerate. 3-Phospho-D-glycerate + NAD+ <=> 3-Phosphonooxypyruvate + NADH + H+ (R01513, EC 1.1.1.95). Catalysed by D-3-phosphoglycerate dehydrogenase / 2-oxoglutarate reductase: 135203046.
(2R)-3-Sulfolactate <=> 3-Sulfopyruvate. (2R)-3-Sulfolactate + NAD+ <=> 3-Sulfopyruvate + NADH + H+ (R07136, EC 1.1.1.37). Catalysed by malate dehydrogenase: Mdh1 (135209132); malate dehydrogenase: Mdh2 (135207240).

Name of this pathway: Cysteine and methionine metabolism - Macrobrachium nipponense (oriental river prawn)
KEGG pathway mnz00270
Class: Metabolism > Amino acid metabolism

[Modules complete in this genome]
Methionine degradation (M00035)
Methionine salvage pathway (M00034)
Cysteine biosynthesis, homocysteine + serine => cysteine (M00338)
